Organism: Enteractinococcus helveticum. Proteins placed by automatic annotation (unreviewed entries).

Sub-pathway: L-seryl-tRNA(Sec) from L-serine and tRNA(Sec)
Step 1 of 1: serine--tRNA ligase (EC 6.1.1.11). Genes: serS (A6F49_11645, A0A1B7LYZ1)
  tRNA(Sec) + L-serine + ATP = L-seryl-tRNA(Sec) + AMP + diphosphate + H(+) [RHEA:42580]
  tRNA(Ser) + L-serine + ATP = L-seryl-tRNA(Ser) + AMP + diphosphate + H(+) [RHEA:12292]

Sub-pathway: selenocysteinyl-tRNA(Sec) from L-seryl-tRNA(Sec) (bacterial route)
Step 1 of 1: L-seryl-tRNA(Sec) selenium transferase (EC 2.9.1.1). Genes: selA (A6F49_09710, A0A1B7LZW9)
  L-seryl-tRNA(Sec) + selenophosphate + H(+) = L-selenocysteinyl-tRNA(Sec) + phosphate [RHEA:22728]

Pathway: selenocysteinyl-tRNA(Sec) biosynthesis (aminoacyl-trna biosynthesis) in Enteractinococcus helveticum.
